Organism: Cardamine hirsuta
Source: MapMan bin assignment (PLAZA 5.0)

Genes assigned to this bin (3):
- CARHR025420
- CARHR193590
- CARHR108530

MapMan bin: Protein modification > protein folding > peptidyl-prolyl isomerase (Parvulin)
Identifier: 18.13.4
Parent bin: Protein modification > protein folding
